A KEGG organism pathway
Organism: Capnocytophaga sp. H4358 (Prokaryotes > Bacteria > Bacteroidota > Capnocytophaga)
Projected from a reference pathway through KEGG orthologs, so not all of it need apply to this organism.

[Reactions]
  L-Leucine <=> 4-Methyl-2-oxopentanoate. L-Leucine + 2-Oxoglutarate <=> 4-Methyl-2-oxopentanoate + L-Glutamate (R01090, EC 2.6.1.42). Catalysed by branched-chain amino acid aminotransferase: CGC49_09910, CGC49_10450.
  Enzyme N6-(dihydrolipoyl)lysine => Enzyme N6-(lipoyl)lysine. Enzyme N6-(dihydrolipoyl)lysine + NAD+ <=> Enzyme N6-(lipoyl)lysine + NADH + H+ (R07618, EC 1.8.1.4). Catalysed by dihydrolipoyl dehydrogenase: lpdA (CGC49_02425), lpdA (CGC49_01610).
  3-Methylcrotonyl-CoA => 3-Methylglutaconyl-CoA. ATP + 3-Methylcrotonyl-CoA + HCO3- <=> ADP + Orthophosphate + 3-Methylglutaconyl-CoA (R04138, EC 6.4.1.4). Catalysed by 3-methylcrotonyl-CoA carboxylase beta subunit: CGC49_05145.
  (S)-3-Hydroxy-3-methylglutaryl-CoA => Acetoacetate. (S)-3-Hydroxy-3-methylglutaryl-CoA <=> Acetyl-CoA + Acetoacetate (R01360, EC 4.1.3.4). Catalysed by hydroxymethylglutaryl-CoA lyase: CGC49_10530.
  (R)-Methylmalonyl-CoA <=> Succinyl-CoA (R00833, EC 5.4.99.2). Catalysed by methylmalonyl-CoA mutase: CGC49_00545.
  2-Methylacetoacetyl-CoA => Propanoyl-CoA + Acetyl-CoA. Propanoyl-CoA + Acetyl-CoA <=> CoA + 2-Methylacetoacetyl-CoA (R00927, EC 2.3.1.16). Catalysed by acetyl-CoA acyltransferase: CGC49_01220.
  Acetyl-CoA <=> Acetoacetyl-CoA. 2 Acetyl-CoA <=> CoA + Acetoacetyl-CoA (R00238, EC 2.3.1.16). Catalysed by acetyl-CoA acyltransferase: CGC49_01220.
  L-Valine <=> 3-Methyl-2-oxobutanoic acid. L-Valine + 2-Oxoglutarate <=> 3-Methyl-2-oxobutanoic acid + L-Glutamate (R01214, EC 2.6.1.42). Catalysed by branched-chain amino acid aminotransferase: CGC49_09910, CGC49_10450.
  L-Isoleucine <=> (S)-3-Methyl-2-oxopentanoic acid. L-Isoleucine + 2-Oxoglutarate <=> (S)-3-Methyl-2-oxopentanoic acid + L-Glutamate (R02199, EC 2.6.1.42). Catalysed by branched-chain amino acid aminotransferase: CGC49_09910, CGC49_10450.

This pathway is Valine, leucine and isoleucine degradation - Capnocytophaga sp. H4358.
KEGG pathway caph00280
Class: Metabolism > Amino acid metabolism
